Protoheme biosynthesis in Desulfopila aestuarii DSM 18488

Class: Porphyrin-containing compound metabolism. Proteins placed by automatic annotation (unreviewed entries).

Sub-pathway: protoheme from protoporphyrin-IX
Step 1 of 1: protoporphyrin ferrochelatase (EC 4.98.1.1); coproporphyrin ferrochelatase (EC 4.99.1.9). Genes: hemH (SAMN02745220_00995, A0A1M7Y0G5)
  heme b + 2 H(+) = protoporphyrin IX + Fe(2+) [RHEA:22584]
  Fe-coproporphyrin III + 2 H(+) = coproporphyrin III + Fe(2+) [RHEA:49572]
